Organism: Phytopseudomonas daroniae. Proteins placed by automatic annotation (unreviewed entries).

Sub-pathway: protein N(6)-(lipoyl)lysine from octanoyl-[acyl-carrier-protein]
Step 1 of 2: lipoyl(octanoyl) transferase (EC 2.3.1.181). Genes: lipB (DNK06_04165, A0A4Q9QQ13)
  octanoyl-[ACP] + L-lysyl-[protein] = N(6)-octanoyl-L-lysyl-[protein] + holo-[ACP] + H(+) [RHEA:17665]
Step 2 of 2: lipoyl synthase (EC 2.8.1.8). Genes: lipA (DNK06_04170, A0A4Q9QPZ4)
  [[Fe-S] cluster scaffold protein carrying a second [4Fe-4S](2+) cluster] + N(6)-octanoyl-L-lysyl-[protein] + 2 oxidized [2Fe-2S]-[ferredoxin] + 2 S-adenosyl-L-methionine + 4 H(+) = [[Fe-S] cluster scaffold protein] + N(6)-[(R)-dihydrolipoyl]-L-lysyl-[protein] + 4 Fe(3+) + 2 hydrogen sulfide + 2 5'-deoxyadenosine + 2 L-methionine + 2 reduced [2Fe-2S]-[ferredoxin] [RHEA:16585]

Pathway: protein lipoylation via endogenous pathway (protein modification) in Phytopseudomonas daroniae.
